Organism: Oryza sativa Japonica Group
Source: MapMan bin assignment (MapMan store resource 541)

Component MED2/MED29/MED32 (2):
LOC4349300, LOC4342767

Component MED3/MED27 (1):
- LOC4326197 (mediator of RNA polymerase II transcription subunit 27)

Component MED5/MED24/MED33 (3):
- LOC4342710 (mediator of RNA polymerase II transcription subunit 33A)
- LOC9270664 (mediator of RNA polymerase II transcription subunit 33A)
- LOC4344305 (mediator of RNA polymerase II transcription subunit 33A)

Component MED14 (2):
LOC4345299, LOC4346616

Component MED15 (4):
- LOC4334990 (mediator of RNA polymerase II transcription subunit 15a)
- LOC4346348 (mediator of RNA polymerase II transcription subunit 15a)
- LOC4351881 (uncharacterized LOC4351881)
- LOC4351882 (uncharacterized LOC4351882)

Component MED16 (1):
- LOC4349021 (mediator of RNA polymerase II transcription subunit 16)

Component MED23 (1):
- LOC4330633 (mediator of RNA polymerase II transcription subunit 23)

MapMan bin: RNA biosynthesis > RNA polymerase II-dependent transcription > transcription co-activation > MEDIATOR complex > tail module
Identifier: 15.3.4.4.3
Parent bin: RNA biosynthesis > RNA polymerase II-dependent transcription > transcription co-activation > MEDIATOR complex
Child terms with annotated genes: RNA biosynthesis > RNA polymerase II-dependent transcription > transcription co-activation > MEDIATOR complex > tail module > component MED2/MED29/MED32 (2); RNA biosynthesis > RNA polymerase II-dependent transcription > transcription co-activation > MEDIATOR complex > tail module > component MED3/MED27 (1); RNA biosynthesis > RNA polymerase II-dependent transcription > transcription co-activation > MEDIATOR complex > tail module > component MED5/MED24/MED33 (3); RNA biosynthesis > RNA polymerase II-dependent transcription > transcription co-activation > MEDIATOR complex > tail module > component MED14 (2); RNA biosynthesis > RNA polymerase II-dependent transcription > transcription co-activation > MEDIATOR complex > tail module > component MED15 (4); RNA biosynthesis > RNA polymerase II-dependent transcription > transcription co-activation > MEDIATOR complex > tail module > component MED16 (1); RNA biosynthesis > RNA polymerase II-dependent transcription > transcription co-activation > MEDIATOR complex > tail module > component MED23 (1)
